NAD(+) biosynthesis in Butyricimonas faecihominis

Class: Cofactor biosynthesis. Proteins placed by automatic annotation (unreviewed entries).

Sub-pathway: iminoaspartate from L-aspartate (oxidase route)
Step 1 of 1: L-aspartate oxidase (EC 1.4.3.16). Genes: GGR14_000502 (A0A7W6MXD0)
  L-aspartate + O2 = iminosuccinate + H2O2 [RHEA:25876]

Sub-pathway: nicotinate D-ribonucleotide from nicotinate
Step 1 of 1: nicotinate phosphoribosyltransferase (EC 6.3.4.21). Genes: pncB (GGR14_000636, A0A7W6MXK7)
  5-phospho-alpha-D-ribose 1-diphosphate + nicotinate + ATP + H2O = nicotinate beta-D-ribonucleotide + ADP + phosphate + diphosphate [RHEA:36163]

Sub-pathway: nicotinate D-ribonucleotide from quinolinate
Step 1 of 1: nicotinate-nucleotide diphosphorylase (carboxylating) (EC 2.4.2.19). Genes: GGR14_000503 (A0A7W6MXH3)
  nicotinate beta-D-ribonucleotide + CO2 + diphosphate = quinolinate + 5-phospho-alpha-D-ribose 1-diphosphate + 2 H(+) [RHEA:12733]

Sub-pathway: deamido-NAD(+) from nicotinate D-ribonucleotide
Step 1 of 1: nicotinate-nucleotide adenylyltransferase (EC 2.7.7.18). Genes: nadD (GGR14_001962, A0A7W6HWC2)
  nicotinate beta-D-ribonucleotide + ATP + H(+) = deamido-NAD(+) + diphosphate [RHEA:22860]

Sub-pathway: NAD(+) from deamido-NAD(+) (L-Gln route)
Step 1 of 1: NAD(+) synthase (glutamine-hydrolyzing) (EC 6.3.5.1). Genes: nadE (GGR14_000942, A0A7W6HUU3)
  deamido-NAD(+) + L-glutamine + ATP + H2O = L-glutamate + AMP + diphosphate + NAD(+) + H(+) [RHEA:24384]

Not placed at a step:
Other members. Genes: GGR14_000504 (A0A7W6HTK3)
